mitoYeastGEM (mitoYeast-GEM): Riboflavin metabolism
Organism: Saccharomyces cerevisiae S288C
12 reactions and 12 genes.

reaction | equation | compartment | EC | gene rule | PMID
r_0038: 3,4-dihydroxy-2-butanone-4-phosphate synthase | D-ribulose 5-phosphate => 2-hydroxy-3-oxobutyl phosphate + formate + H+ | cytoplasm | 4.1.99.12 | RIB3 [YDR487C] | -
r_0967: riboflavin synthase | 2-hydroxy-3-oxobutyl phosphate + 5-amino-6-(D-ribitylamino)uracil => 6,7-dimethyl-8-(1-D-ribityl)lumazine + 2 H2O + phosphate | cytoplasm | 2.5.1.78 | RIB4 [YOL143C] | -
r_0968: riboflavin synthase | 2 6,7-dimethyl-8-(1-D-ribityl)lumazine => 5-amino-6-(D-ribitylamino)uracil + riboflavin | cytoplasm | 2.5.1.9 | RIB5 [YBR256C] | -
r_0965: riboflavin kinase | ATP + riboflavin => ADP + FMN + H+ | cytoplasm | 2.7.1.26 | FMN1 [YDR236C] | -
r_0440: FMN adenylyltransferase | ATP + FMN + H+ => diphosphate + FAD | cytoplasm | 2.7.7.2 | FAD1 [YDL045C] | -
r_0116: acid phosphatase (secreted) | FMN + H2O => phosphate + riboflavin | extracellular | 3.1.3.2 | PHO5 [YBR093C] or PHO11 [YAR071W] or PHO3 [YBR092C] or PHO12 [YHR215W] | -
r_0525: GTP cyclohydrolase II | GTP + 3 H2O => 2,5-diamino-4-hydroxy-6-(5-phosphoribosylamino)pyrimidine + diphosphate + formate + 2 H+ | cytoplasm | 3.5.4.25 | RIB1 [YBL033C] | -
r_0015: 2,5-diamino-6-ribosylamino-4(3H)-pyrimidinone 5'-phosphate reductase (NADPH) | 2,5-diamino-4-hydroxy-6-(5-phosphoribosylamino)pyrimidine + H+ + NADPH => 2,5-diamino-6-(5-phosphono)ribitylamino-4(3H)-pyrimidinone + NADP(+) | cytoplasm | 1.1.1.302 | RIB7 [YBR153W] | -
r_0014: 2,5-diamino-6-ribitylamino-4(3H)-pyrimidinone 5'-phosphate deaminase | 2,5-diamino-6-(5-phosphono)ribitylamino-4(3H)-pyrimidinone + H+ + H2O => 5-amino-6-(5-phosphoribitylamino)uracil + ammonium | cytoplasm | 3.5.4.26, 5.4.99.28 | RIB2 [YOL066C] | -
r_0966: riboflavin kinase | ATP + riboflavin => ADP + FMN + H+ | mitochondrion | 2.7.1.26 | FMN1 [YDR236C] | -
r_1032: thiamin diphosphatase | 2 H2O + TDP => H+ + 2 phosphate + thiamine | extracellular | 3.1.3.2 | PHO3 [YBR092C] | -
r_1033: thiamin phosphatase | H2O + TMP => phosphate + thiamine | extracellular | 3.1.3.2 | PHO3 [YBR092C] | -